Organism: Chitinophaga rupis. Proteins placed by automatic annotation (unreviewed entries).

Sub-pathway: chorismate from D-erythrose 4-phosphate and phosphoenolpyruvate
Step 3 of 7: 3-dehydroquinate dehydratase (EC 4.2.1.10). Genes: aroQ (SAMN04488505_103326, A0A1H7VHG4)
  3-dehydroquinate = 3-dehydroshikimate + H2O [RHEA:21096]
Step 5 of 7: shikimate kinase (EC 2.7.1.71). Genes: aroK (SAMN04488505_104220, A0A1H7XYI4)
  shikimate + ATP = 3-phosphoshikimate + ADP + H(+) [RHEA:13121]
Step 6 of 7: 3-phosphoshikimate 1-carboxyvinyltransferase (EC 2.5.1.19). Genes: aroA (SAMN04488505_103621, A0A1H7WBR9)
  3-phosphoshikimate + phosphoenolpyruvate = 5-O-(1-carboxyvinyl)-3-phosphoshikimate + phosphate [RHEA:21256]
Step 7 of 7: chorismate synthase (EC 4.2.3.5). Genes: aroC (SAMN04488505_103620, A0A1H7WBV2)
  5-O-(1-carboxyvinyl)-3-phosphoshikimate = chorismate + phosphate [RHEA:21020]

Pathway: chorismate biosynthesis (metabolic intermediate biosynthesis) in Chitinophaga rupis.
